Path2Models BMID000000140610: Tyrosine metabolism
Organism: Schizophyllum commune (strain H4-8 / FGSC 9210)
14 reactions and 20 genes.
The model assigns no subsystems; reactions are grouped by the KEGG pathway of their KEGG reaction, so a group may be only a fragment of its pathway. Arrows are two-way because the pipeline did not curate directions.

- 2-oxoglutarate + L-tyrosine zwitterion <=> 3-(4-hydroxyphenyl)pyruvate + L-glutamate in the intracellular. L-tyrosine:2-oxoglutarate aminotransferase (EC 2.6.1.1, 2.6.1.5, 2.6.1.57, 2.6.1.9), encoded by SCHCODRAFT_02482695 or SCHCODRAFT_02626718 or SCHCODRAFT_02681983 or SCHCODRAFT_02623001 or SCHCODRAFT_02611066 or SCHCODRAFT_02606113 or SCHCODRAFT_02637813.
- 3-(4-hydroxyphenyl)pyruvate <=> 3-(4-hydroxyphenyl)pyruvate in the intracellular. 3-(4-Hydroxyphenyl)pyruvate keto-enol-isomerase (EC 5.3.2.1), encoded by SCHCODRAFT_232894.
- H(+) + H2O + dioxygen + L-tyrosine zwitterion <=> H(+) + NH4(+) + 3-(4-hydroxyphenyl)pyruvate + hydrogen peroxide in the intracellular. L-Tyrosine:oxygen oxidoreductase (deaminating) (EC 1.4.3.2), encoded by SCHCODRAFT_02482695 or SCHCODRAFT_02626718 or SCHCODRAFT_02637813 or SCHCODRAFT_02611066 or SCHCODRAFT_02681983 or SCHCODRAFT_02606113 or SCHCODRAFT_02623001.
- pyruvate + L-tyrosine zwitterion <=> 3-(4-hydroxyphenyl)pyruvate + L-alanine zwitterion in the intracellular. L-tyrosine:pyruvate aminotransferase (EC 2.6.1.58), encoded by SCHCODRAFT_02482695 or SCHCODRAFT_02626718 or SCHCODRAFT_02637813 or SCHCODRAFT_02611066 or SCHCODRAFT_02681983 or SCHCODRAFT_02606113 or SCHCODRAFT_02623001.
- H2O + dioxygen + tyramine <=> NH4(+) + hydrogen peroxide + (4-hydroxyphenyl)acetaldehyde in the intracellular. Tyramine:oxygen oxidoreductase(deaminating)(flavin-containing) (EC 1.4.3.21, 1.4.3.22, 1.4.3.4, 1.4.3.6, 1.4.9.2), encoded by SCHCODRAFT_02621004.
- H2O + dopamine + dioxygen <=> 3,4-dihydroxyphenylacetaldehyde + NH4(+) + hydrogen peroxide in the intracellular. 4-(2-Aminoethyl)-1,2-benzenediol:oxygen oxidoreductase(deaminating)(flavin-containing) (EC 1.4.3.21, 1.4.3.4, 1.4.3.6, 1.4.9.2), encoded by SCHCODRAFT_02621004.
- 2 H(+) + succinate(2-) + NADPH <=> 4-oxobutanoate + H2O + NADP(+) in the intracellular. Succinate-semialdehyde:NADP+ oxidoreductase (EC 1.2.1.16, 1.2.1.79), encoded by SCHCODRAFT_02575450.
- 2 H(+) + NADH(2-) + succinate(2-) <=> 4-oxobutanoate + H2O + NAD(+) in the intracellular. Succinate-semialdehyde:NAD+ oxidoreductase (EC 1.2.1.16, 1.2.1.24), encoded by SCHCODRAFT_02575450.
- 3,4-dihydroxyphenylethyleneglycol + NAD(+) <=> H(+) + NADH(2-) + 3,4-dihydroxymandelaldehyde in the intracellular. 3,4-dihydroxyphenylethyleneglycol:NAD+ oxidoreductase (EC 1.1.1.1), encoded by SCHCODRAFT_02628054 or SCHCODRAFT_02618228 or SCHCODRAFT_02642124 or SCHCODRAFT_02624073 or SCHCODRAFT_02636349.
- 4-oxobutanoate + pyruvate <=> 4-hydroxy-2-ketopimelate in the intracellular. 4-hydroxy-2-oxo-heptandioate succinate semialdehyde-lyase (pyruvate-forming) (EC 4.1.2.-, 4.1.2.n4), encoded by SCHCODRAFT_02627297 or SCHCODRAFT_02618443.
- H(+) + L-dopa zwitterion <=> CO(2) + dopamine in the intracellular. 3,4-Dihydroxy-L-phenylalanine carboxy-lyase (EC 4.1.1.25, 4.1.1.28), encoded by SCHCODRAFT_02688731.
- H(+) + L-tyrosine zwitterion <=> CO(2) + tyramine in the intracellular. L-tyrosine carboxy-lyase (tyramine-forming) (EC 4.1.1.25, 4.1.1.28), encoded by SCHCODRAFT_02688731.
- H2O + 3-fumarylpyruvate <=> H(+) + pyruvate + fumarate(2-) in the intracellular. 3-fumarylpyruvate fumarylhydrolase (EC 3.7.1.-, 3.7.1.20, 3.7.1.5), encoded by SCHCODRAFT_02608509.
- H(+) + S-adenosyl-L-homocysteine + Hordenine <=> S-adenosyl-L-methionine + N-methyltyraminium in the intracellular. R03943 (EC 2.1.1.-), encoded by SCHCODRAFT_02634853.